MapMan bin: Lipid metabolism > fatty acid biosynthesis > plastidial fatty acid synthase (ptFAS) system > hydroxyacyl-ACP dehydratase (ptHD)
Species: Anthoceros agrestis
Database: MapMan bin assignment (PLAZA 5.0)
Identifier: 5.1.4.3
Parent bin: Lipid metabolism > fatty acid biosynthesis > plastidial fatty acid synthase (ptFAS) system

Genes assigned to this bin (1):
- AagrBONN_evm.TU.Sc2ySwM_362.2717
